A KEGG organism pathway
Organism: Empedobacter stercoris (Prokaryotes > Bacteria > Bacteroidota > Empedobacter)
Projected from a reference pathway through KEGG orthologs, so not all of it need apply to this organism.

Genes
* nth (HNV03_10920): endonuclease III [K10773; EC 3.2.2.-, 4.2.99.18]
* HNV03_06640: uracil-DNA glycosylase [K03648; EC 3.2.2.27]
* mutY (HNV03_11510): A/G-specific adenine glycosylase [K03575; EC 3.2.2.31]
* HNV03_08325: DNA-3-methyladenine glycosylase I [K01246; EC 3.2.2.20]
* HNV03_01880: mismatch-specific DNA-glycosylase [K03649; EC 3.2.2.28]
* polA (HNV03_09730): DNA polymerase I [K02335; EC 2.7.7.7]
* recJ (HNV03_10845): single-stranded-DNA-specific exonuclease RecJ [K07462; EC 3.1.-.-]
* ligA (HNV03_05225): NAD-dependent DNA ligase LigA [K01972; EC 6.5.1.2]

Name of this pathway: Base excision repair - Empedobacter stercoris
KEGG pathway este03410
Class: Genetic Information Processing > Replication and repair
